Organism: Cryobacterium ruanii. Proteins placed by automatic annotation (unreviewed entries).

Sub-pathway: 4-amino-2-methyl-5-diphosphomethylpyrimidine from 5-amino-1-(5-phospho-D-ribosyl)imidazole
Step 2 of 3: hydroxymethylpyrimidine kinase (EC 2.7.1.49); phosphooxymethylpyrimidine kinase (EC 2.7.4.7). Genes: thiD (E3T47_07715, A0A4V3ITE3)
  4-amino-5-hydroxymethyl-2-methylpyrimidine + ATP = 4-amino-2-methyl-5-(phosphooxymethyl)pyrimidine + ADP + H(+) [RHEA:23096]
  4-amino-2-methyl-5-(phosphooxymethyl)pyrimidine + ATP = 4-amino-2-methyl-5-(diphosphooxymethyl)pyrimidine + ADP [RHEA:19893]

Sub-pathway: thiamine phosphate from 4-amino-2-methyl-5-diphosphomethylpyrimidine and 4-methyl-5-(2-phosphoethyl)-thiazole
Step 1 of 1: thiamine phosphate synthase (EC 2.5.1.3). Genes: thiE (E3T47_07720, A0A4R9APB2)
  2-[(2R,5Z)-2-carboxy-4-methylthiazol-5(2H)-ylidene]ethyl phosphate + 4-amino-2-methyl-5-(diphosphooxymethyl)pyrimidine + 2 H(+) = thiamine phosphate + CO2 + diphosphate [RHEA:47844]
  4-methyl-5-(2-phosphooxyethyl)-thiazole + 4-amino-2-methyl-5-(diphosphooxymethyl)pyrimidine + H(+) = thiamine phosphate + diphosphate [RHEA:22328]
  2-(2-carboxy-4-methylthiazol-5-yl)ethyl phosphate + 4-amino-2-methyl-5-(diphosphooxymethyl)pyrimidine + 2 H(+) = thiamine phosphate + CO2 + diphosphate [RHEA:47848]

Sub-pathway: thiamine diphosphate from thiamine phosphate
Step 1 of 1: thiamine-phosphate kinase (EC 2.7.4.16). Genes: thiL (E3T47_14990, A0A4R9AJ23)
  thiamine phosphate + ATP = thiamine diphosphate + ADP [RHEA:15913]

Not placed at a step:
Member: glycine oxidase (EC 1.4.3.19). Genes: thiO (E3T47_07725, A0A4R9AP37)
  glycine + O2 + H2O = glyoxylate + H2O2 + NH4(+) [RHEA:11532]
Member: phosphomethylpyrimidine synthase (EC 4.1.99.17). Genes: thiC (E3T47_12075, A0A4R9AKP5)
  5-amino-1-(5-phospho-beta-D-ribosyl)imidazole + S-adenosyl-L-methionine = 4-amino-2-methyl-5-(phosphooxymethyl)pyrimidine + CO + 5'-deoxyadenosine + formate + L-methionine + 3 H(+) [RHEA:24840]
Member: thiazole synthase (EC 2.8.1.10). Genes: thiG (E3T47_07735, A0A4R9ANH9)
  [ThiS sulfur-carrier protein]-C-terminal-Gly-aminoethanethioate + 2-iminoacetate + 1-deoxy-D-xylulose 5-phosphate = [ThiS sulfur-carrier protein]-C-terminal Gly-Gly + 2-[(2R,5Z)-2-carboxy-4-methylthiazol-5(2H)-ylidene]ethyl phosphate + 2 H2O + H(+) [RHEA:26297]

Pathway: thiamine diphosphate biosynthesis (cofactor biosynthesis) in Cryobacterium ruanii.
